Araip.BAN8Q targets
Arachis ipaensis, PlantRegMap

Method: promoter scan with the factor's binding motif, no further support

Genes with the motif in their promoter (1201):
Araip.ZJ030, Araip.M7L7S, Araip.52BJT, Araip.JQW67, Araip.X6A5P, Araip.F7M4C, Araip.15F3V, Araip.QTW3F, Araip.NJB2P, Araip.3U68X, Araip.CZ2M3, Araip.TQ37A, Araip.CJ8HX, Araip.NU1NN, Araip.30VUM, Araip.UA25L, Araip.DB55X, Araip.C4CLK, Araip.SH76S, Araip.MH8GQ, Araip.YF8MJ, Araip.2AZ3I, Araip.JX1DN, Araip.YM20L, Araip.UP2IJ,
Araip.EHP25, Araip.MP4SQ, Araip.TV7P9, Araip.XH35E, Araip.5H7X2, Araip.51I7D, Araip.X1H45, Araip.HQ6XR, Araip.895WI, Araip.IB6RC, Araip.U5TCM, Araip.88QPZ, Araip.X4HGL, Araip.VRR30, Araip.52AKB, Araip.YTQ3Q, Araip.H770T, Araip.QFB9G, Araip.B7MLT, Araip.Z1N03, Araip.VE0EE, Araip.CI87W, Araip.JFJ1E, Araip.944RE, Araip.JQK1V,
Araip.M07SY, Araip.V4FAZ, Araip.V7MR1, Araip.CEP7H, Araip.LL92K, Araip.5U6A3, Araip.195MJ, Araip.2MQ3C, Araip.68IEK, Araip.JHQ6H, Araip.Q07WN, Araip.U5BUV, Araip.RC7UM, Araip.CTQ0H, Araip.DNP2Q, Araip.4FT86, Araip.EWD02, Araip.91E3M, Araip.51YTT, Araip.UJ8LG, Araip.MRY1N, Araip.4U3G8, Araip.A81A1, Araip.B4AQG, Araip.3JN5Z,
Araip.LN2F3, Araip.X0B2V, Araip.AK0DQ, Araip.A0N2Y, Araip.PU5EV, Araip.QW92Z, Araip.H3P5V, Araip.Z1MSF, Araip.WLL04, Araip.S6LQZ, Araip.Y6GWP, Araip.X0HMS, Araip.054C3, Araip.55PE5, Araip.R966Q, Araip.B6CZM, Araip.4BA4J, Araip.KAU0W, Araip.FS8NF, Araip.0KF0L, Araip.IS8W9, Araip.RKF59, Araip.2FG35, Araip.5X6TM, Araip.F5YDV,
Araip.45X5I, Araip.E44AI, Araip.AZU5V, Araip.58W0E, Araip.FV1FB, Araip.ZZ3SQ, Araip.YG8BB, Araip.PX6UV, Araip.7G428, Araip.I9DTQ, Araip.H7369, Araip.JVJ09, Araip.MEL3K, Araip.6FX4N, Araip.FFQ75, Araip.ZM1AH, Araip.L6AG1, Araip.SD4UW, Araip.L153Y, Araip.WHW1G, Araip.66UNV, Araip.YRP9S, Araip.2LY3A, Araip.H38XD, Araip.E2MIX,
Araip.ZI2S3, Araip.T1FGQ, Araip.F6GTX, Araip.VI2BV, Araip.GA8G2, Araip.F47JU, Araip.ZG1B8, Araip.H0K9H, Araip.D3HLX, Araip.47T77, Araip.P4UUT, Araip.70LY3, Araip.WJJ9F, Araip.B3L5C, Araip.4Z07Z, Araip.UN61H, Araip.2I6XD, Araip.Z6ZPD, Araip.NH0MF, Araip.ZP3NK, Araip.NP5CT, Araip.U9IX6, Araip.UT6J6, Araip.NR5KZ, Araip.B6USA,
Araip.2HX98, Araip.2U6S9, Araip.T2824, Araip.FR6UM, Araip.I1M8C, Araip.RZ4YD, Araip.ZI9TL, Araip.ART9V, Araip.94DKY, Araip.08LYA, Araip.WDM3F, Araip.28IPI, Araip.8WA63, Araip.W6XFD, Araip.B4G2A, Araip.Z0JDA, Araip.660LC, Araip.TH9KW, Araip.49Q31, Araip.4M7TT, Araip.K7BDB, Araip.JU31M, Araip.64CK2, Araip.2T8Z2, Araip.2XH9B,
Araip.R2FXW, Araip.E7K1N, Araip.PW5ES, Araip.V8441, Araip.ET8DJ, Araip.0Y9WP, Araip.L6U69, Araip.EQ13R, Araip.YF6YY, Araip.H63VP, Araip.S3M1C, Araip.RW4VT, Araip.L8LJI, Araip.8X9EN, Araip.7YI8D, Araip.0D987, Araip.Z3VQJ, Araip.SRK2A, Araip.XU8KD, Araip.7X4IG, Araip.48VTI, Araip.FMG1M, Araip.L8E8C, Araip.DFI7Z, Araip.GS3JH,
Araip.UHJ6H, Araip.HQ7KM, Araip.7NU1V, Araip.W64FB, Araip.XR620, Araip.EBY62, Araip.Q2E53, Araip.GD3PG, Araip.GW6DK, Araip.7TJ7Y, Araip.24GT1, Araip.EMI4R, Araip.57LQ6, Araip.W7VQM, Araip.XIH72, Araip.6S389, Araip.X7R50, Araip.F1AUY, Araip.15L12, Araip.I5TUP, Araip.2U1JX, Araip.PS30M, Araip.VRW97, Araip.78TK8, Araip.0L29C,
Araip.5ZI8N, Araip.JKQ4I, Araip.WDN4K, Araip.814ZT, Araip.H7QTQ, Araip.Z9A08, Araip.J8HHE, Araip.30SVG, Araip.YV6BB, Araip.B845V, Araip.8A9CR, Araip.25URQ, Araip.RDX4A, Araip.YYN4N, Araip.PH39G, Araip.3E7CS, Araip.C1TME, Araip.XPJ5C, Araip.T1WVL, Araip.VS68P, Araip.HGA1J, Araip.RY956, Araip.U8J2Y, Araip.PZD78, Araip.PG6NQ,
Araip.10KZ6, Araip.PBH8Z, Araip.T1M6D, Araip.B2NXL, Araip.1309E, Araip.K6F8Y, Araip.18LXX, Araip.8X92L, Araip.6E7KQ, Araip.71CS3, Araip.E9DWE, Araip.SRX3G, Araip.T2PUN, Araip.C7AJI, Araip.WEZ1Z, Araip.9J1K0, Araip.FJB0B, Araip.SA442, Araip.GR4PI, Araip.ZRM7U, Araip.S0CS7, Araip.D5C8X, Araip.P307S, Araip.J4NBS, Araip.WZP2U,
Araip.NZ1GJ, Araip.62ZD7, Araip.XD8I2, Araip.W5GFH, Araip.9B97P, Araip.7N42P, Araip.4Y2LM, Araip.KJN39, Araip.6P9JS, Araip.7E4DK, Araip.A33WF, Araip.H639W, Araip.K3EAN, Araip.30KDS, Araip.N2ZEF, Araip.E9AXW, Araip.YX4JN, Araip.8MQ56, Araip.Y6V6D, Araip.75NY1, Araip.F9FI7, Araip.R4FUI, Araip.F6KFZ, Araip.P4TWL, Araip.BVW1D,
Araip.GXD6K, Araip.24Q48, Araip.57FAS, Araip.EV3K6, Araip.I0RKL, Araip.CU8YZ, Araip.VL48N, Araip.7LD9B, Araip.1V6J8, Araip.Y6RSY, Araip.9019J, Araip.FF6DE, Araip.CL7PQ, Araip.52ZM1, Araip.7FI09, Araip.S49L1, Araip.7IR4A, Araip.E15FG, Araip.SD6FV, Araip.R8DJ1, Araip.BI4U4, Araip.N2UDW, Araip.JB0C4, Araip.W0AVN, Araip.82L4V,
Araip.RRH7G, Araip.H1VEE, Araip.0RS02, Araip.14EMX, Araip.L0W9L, Araip.WG5D6, Araip.01SVZ, Araip.TUA24, Araip.DZ5H3, Araip.T86LC, Araip.NEX1V, Araip.T4PX0, Araip.29PSV, Araip.24NCM, Araip.F1S86, Araip.Q4B2P, Araip.BT4VK, Araip.8Y41D, Araip.9QV8Y, Araip.ZTM17, Araip.8BB4D, Araip.NB5K9, Araip.A6KDQ, Araip.I5GFF, Araip.2Q1YJ,
Araip.M3VXI, Araip.6L73Y, Araip.P8PG3, Araip.W8ZW4, Araip.9SU7S, Araip.G3TBF, Araip.TWL6Y, Araip.R14UD, Araip.9Q1HG, Araip.UBL5P, Araip.9L3JA, Araip.0HE2H, Araip.Z53WS, Araip.IN01B, Araip.Y52PP, Araip.RE9N7, Araip.RDB35, Araip.34I8K, Araip.X8SZG, Araip.3R887, Araip.401E7, Araip.86MAL, Araip.R1MQB, Araip.EX9I5, Araip.8YL5Y,
Araip.7T6EN, Araip.15UQN, Araip.DQI4G, Araip.Z54HF, Araip.AU0RS, Araip.E28SC, Araip.ACB5V, Araip.FM1W0, Araip.2G45E, Araip.4KB77, Araip.UN3YV, Araip.WK2XK, Araip.HUP8L, Araip.PW452, Araip.19KXY, Araip.FZW6D, Araip.DXN47, Araip.IGJ87, Araip.DHL0C, Araip.D99M2, Araip.XVI7X, Araip.88TDI, Araip.R2KG3, Araip.T2627, Araip.ZVI5A,
Araip.CC2EP, Araip.VVJ9F, Araip.P6D1W, Araip.F07C4, Araip.9CS3L, Araip.PBJ97, Araip.N4IXR, Araip.S4N03, Araip.VT4Q1, Araip.K8PJZ, Araip.CST0S, Araip.279BZ, Araip.3RA5H, Araip.Q2JEB, Araip.SP0SM, Araip.7C0VR, Araip.JY29C, Araip.R1FST, Araip.E2YUD, Araip.RM65A, Araip.43YQ5, Araip.37BUF, Araip.3D3W2, Araip.80D5A, Araip.2W0XA,
Araip.7SM2W, Araip.08J6C, Araip.S9FRK, Araip.L8YLX, Araip.BW6Q6, Araip.R3EM1, Araip.BT6JK, Araip.LV4VR, Araip.DMC67, Araip.K4HRJ, Araip.3QI91, Araip.P4Q9N, Araip.F7SDX, Araip.DP3JP, Araip.X1QQ9, Araip.N9YC6, Araip.ISG9Z, Araip.T71DJ, Araip.F4TTY, Araip.40JWQ, Araip.T9MCS, Araip.33RQP, Araip.Y6XD1, Araip.95R25, Araip.H1XEV,
Araip.LHK78, Araip.84ACM, Araip.Z71PW, Araip.83QEY, Araip.20970, Araip.PYL12, Araip.QRM5F, Araip.KS0XE, Araip.U9L4N, Araip.45JEL, Araip.LE5N3, Araip.77WYN, Araip.XA9ZV, Araip.3KF2T, Araip.H5QZ8, Araip.PG50R, Araip.TF3XU, Araip.8276P, Araip.M9WMF, Araip.8XA96, Araip.QX87A, Araip.J9YK7, Araip.A8INI, Araip.CL3J2, Araip.9DK3L,
Araip.G73QT, Araip.I11J5, Araip.W7PF8, Araip.EFV7I, Araip.ATE50, Araip.PF1MQ, Araip.6F20R, Araip.4P78F, Araip.0F3YM, Araip.H48JL, Araip.20HUP, Araip.9N4U7, Araip.WT898, Araip.KS37X, Araip.PJ6F5, Araip.1409G, Araip.IDZ3P, Araip.WY02S, Araip.8Q3IH, Araip.74A7G, Araip.WC34V, Araip.31X2Y, Araip.ZB3XA, Araip.A66SI, Araip.8M2CV,
Araip.72PKR, Araip.H54EE, Araip.YY0XP, Araip.G9ZI8, Araip.DD0BF, Araip.IE2CE, Araip.IUY31, Araip.S1EYE, Araip.TJ2RV, Araip.U3D5K, Araip.X44XR, Araip.9F52R, Araip.622ZX, Araip.XNA67, Araip.04X9B, Araip.TYV7G, Araip.REE5X, Araip.R4F69, Araip.71FJC, Araip.15DK3, Araip.59WY1, Araip.UD8YW, Araip.LD0GJ, Araip.XI6H1, Araip.DBF4A,
Araip.32MBN, Araip.JRC5H, Araip.H4E0W, Araip.MKK8M, Araip.CY9GQ, Araip.YZ1QY, Araip.KV5US, Araip.Z72M9, Araip.Z9LMA, Araip.YC2IS, Araip.XFD5U, Araip.7UJ96, Araip.ZR2PW, Araip.W3PJ9, Araip.ZE6LR, Araip.9P41G, Araip.81NMG, Araip.9VI82, Araip.1J5DG, Araip.G5SR2, Araip.IK3M2, Araip.2X2MM, Araip.9HJ5A, Araip.DWZ32, Araip.NZ9WW,
Araip.W4ZBQ, Araip.WQ6JF, Araip.3A5RC, Araip.GMZ1I, Araip.XKV67, Araip.0M43E, Araip.F0UD5, Araip.A0QTQ, Araip.XJ7WN, Araip.TL7XN, Araip.V22QS, Araip.ZH2RC, Araip.W689W, Araip.GVH2B, Araip.YV6NV, Araip.HWS98, Araip.EZA2N, Araip.4D92M, Araip.H1C8T, Araip.170VT, Araip.U49F4, Araip.BCB3P, Araip.H17R1, Araip.VV00M, Araip.444IZ,
Araip.A5C61, Araip.G68DH, Araip.89MN9, Araip.R8VZC, Araip.456FU, Araip.MI25R, Araip.P3K3I, Araip.06JXX, Araip.573AX, Araip.GTA70, Araip.H2F59, Araip.5H547, Araip.W59ZN, Araip.AAB7F, Araip.1L939, Araip.GL0XQ, Araip.LB22X, Araip.K65JZ, Araip.W2VCR, Araip.NLK0L, Araip.1WW89, Araip.513FE, Araip.VX60S, Araip.92BTQ, Araip.3W1KE,
Araip.GVT5I, Araip.ZH07M, Araip.M7RY3, Araip.1M4GL, Araip.11BKV, Araip.YHS9D, Araip.XR239, Araip.B8IM4, Araip.SRQ5U, Araip.NT8KP, Araip.DP7BX, Araip.37C1X, Araip.KN052, Araip.Y9UWZ, Araip.E7ENS, Araip.A1F6W, Araip.45GIV, Araip.AE0KZ, Araip.SCS0N, Araip.JY4UI, Araip.T94UV, Araip.QQ1MJ, Araip.BSJ6S, Araip.W7P1V, Araip.3CT8T,
Araip.33LUJ, Araip.WIZ1M, Araip.PT8J3, Araip.PQ8UZ, Araip.XS5BB, Araip.1JY9F, Araip.KRL84, Araip.XTW89, Araip.7MJ2M, Araip.51Q21, Araip.KKW73, Araip.IFT2F, Araip.39IGX, Araip.CU5DC, Araip.9TT6U, Araip.SC1T4, Araip.XI0SB, Araip.EKD5N, Araip.UU0WI, Araip.V2DVY, Araip.Z2RR8, Araip.P3ATM, Araip.24C0M, Araip.WA7Y0, Araip.Y8LGX,
Araip.05BPC, Araip.VA3R7, Araip.LAQ79, Araip.2GD50, Araip.V0QDT, Araip.E3A8Q, Araip.VQ371, Araip.CS6U0, Araip.UT77N, Araip.40H6F, Araip.JG8H2, Araip.T2U6U, Araip.U8UTV, Araip.IW9L2, Araip.Q2ES3, Araip.854BV, Araip.QJ5MB, Araip.7J03D, Araip.0FZ4V, Araip.72Z7N, Araip.22TD6, Araip.YL8HA, Araip.J262V, Araip.AP2S4, Araip.P7Y87,
Araip.8P6VP, Araip.3B4QB, Araip.3F09X, Araip.I78A9, Araip.2M9UG, Araip.A9SKW, Araip.1R8Y6, Araip.39FPQ, Araip.Z2W11, Araip.XWP37, Araip.435DT, Araip.KJZ02, Araip.F0Z9B, Araip.JNF69, Araip.LSC0K, Araip.X0ZRE, Araip.AI1YP, Araip.SA484, Araip.BZ4NA, Araip.5CZ27, Araip.CYN7F, Araip.46726, Araip.C9RNZ, Araip.Y0C4V, Araip.TJS96,
Araip.XC3K1, Araip.69ZVL, Araip.Q3U94, Araip.RU3FR, Araip.2B1HY, Araip.H1BC4, Araip.7Y5WW, Araip.1M2QW, Araip.MJE46, Araip.TD549, Araip.1UH8A, Araip.610IX, Araip.9621C, Araip.P1LH9, Araip.1V89E, Araip.X40X6, Araip.SA4AT, Araip.S25SS, Araip.12E24, Araip.S1ZAL, Araip.6GF41, Araip.83G9Z, Araip.G07KU, Araip.XNS5U, Araip.06M22,
Araip.4D0TN, Araip.JZ9RN, Araip.091L0, Araip.USZ9P, Araip.H1AF4, Araip.X9MCL, Araip.M5GY6, Araip.5G2GL, Araip.Y2JMT, Araip.DF1J8, Araip.B82I6, Araip.MGQ71, Araip.QIV9F, Araip.SD5P6, Araip.YM3WQ, Araip.RU1LU, Araip.I87AY, Araip.LJ0ZR, Araip.CJA1A, Araip.Y9HE8, Araip.N92ZX, Araip.F29GY, Araip.XN7XG, Araip.P0W0R, Araip.LL1Z0,
Araip.82MLJ, Araip.NYM6Q, Araip.S5MPL, Araip.YK85W, Araip.B4NZS, Araip.E99Y9, Araip.A05V1, Araip.A9R22, Araip.SZC7C, Araip.E03TZ, Araip.IYZ3X, Araip.868JW, Araip.563L5, Araip.SF01D, Araip.N0GTV, Araip.HW1D0, Araip.HJK02, Araip.EZD0N, Araip.Q11N9, Araip.PW9YU, Araip.8N1VT, Araip.P458B, Araip.5TZ2R, Araip.L1GR6, Araip.722IL,
Araip.ZBC6H, Araip.9R3SB, Araip.VG3KL, Araip.HB0PG, Araip.Q9N4T, Araip.KTB45, Araip.P08LA, Araip.P6MBI, Araip.RM7C3, Araip.E3LGC, Araip.EN4UY, Araip.ML7HW, Araip.J2M2E, Araip.8052H, Araip.4G5P6, Araip.PHQ92, Araip.Y1P53, Araip.5U51T, Araip.1FK63, Araip.D5S7B, Araip.Q7F6I, Araip.MAZ6C, Araip.N1IV2, Araip.0T8DC, Araip.RTJ8L,
Araip.EW792, Araip.V3674, Araip.NJR7V, Araip.XG1IC, Araip.LD17Y, Araip.V7X1B, Araip.I4TE1, Araip.YIL0H, Araip.Q76UC, Araip.ENC79, Araip.WBA01, Araip.I5C9S, Araip.18B0N, Araip.7TC2M, Araip.H3ETN, Araip.WN60Q, Araip.09ESU, Araip.GX9NA, Araip.DW3Y4, Araip.VVF66, Araip.8U4CD, Araip.PV3UP, Araip.LK7AJ, Araip.DK04C, Araip.1UU38,
Araip.0PG5I, Araip.L1PEE, Araip.MXB3B, Araip.T8K38, Araip.2YB3H, Araip.LK4NN, Araip.5T8QE, Araip.9G635, Araip.4S2R0, Araip.5Y2PN, Araip.5P8B2, Araip.MR811, Araip.72F5Q, Araip.1TL1J, Araip.ID9SB, Araip.1D0FW, Araip.I3LVN, Araip.5P5EL, Araip.K1SAD, Araip.61AU6, Araip.TL0B5, Araip.7G39W, Araip.B6FIN, Araip.N54TA, Araip.Z6RXC,
Araip.XE7B2, Araip.YSV9A, Araip.GHT9B, Araip.DK3E3, Araip.4E8KA, Araip.P8SRT, Araip.TL3KQ, Araip.MMG8G, Araip.QB1AT, Araip.FMV0I, Araip.WTW2C, Araip.PH1Q4, Araip.5LB7H, Araip.6792A, Araip.FF77E, Araip.FD9KS, Araip.L3N8P, Araip.0BK0G, Araip.WLV74, Araip.5E3CZ, Araip.48JP1, Araip.C152W, Araip.N0ST0, Araip.NGG7X, Araip.4UA5Y,
Araip.Y5JHT, Araip.KDC0M, Araip.0SC1T, Araip.V8K8B, Araip.291XB, Araip.GN91Z, Araip.ZH9GA, Araip.Q0672, Araip.JD0IG, Araip.SNJ74, Araip.S2IXN, Araip.54GIS, Araip.SJ1WA, Araip.5F544, Araip.8R8HL, Araip.517H1, Araip.1Q3SQ, Araip.498D5, Araip.A4H6N, Araip.2D3EB, Araip.D0907, Araip.XT8ZN, Araip.414B6, Araip.SF964, Araip.SBM15,
Araip.E607S, Araip.EE0CB, Araip.0FW1S, Araip.CP0XF, Araip.95TR1, Araip.5ZQ8X, Araip.LC26Z, Araip.2K2FX, Araip.NYS60, Araip.DU3BQ, Araip.EDF1T, Araip.YIL95, Araip.QE1HM, Araip.Q8N00, Araip.FL27H, Araip.7SQ81, Araip.HI7F2, Araip.G3ZLR, Araip.63DT6, Araip.YPX45, Araip.K8CUM, Araip.HDD5U, Araip.EBX1A, Araip.99NP9, Araip.WYE3R,
Araip.953FR, Araip.TF9CG, Araip.N2I6Z, Araip.MHN7G, Araip.G0BVZ, Araip.U20S9, Araip.QA018, Araip.GYV1E, Araip.UIW35, Araip.Q4G60, Araip.8T3QY, Araip.0J328, Araip.R9899, Araip.62L3N, Araip.B9XI4, Araip.RUQ6N, Araip.42F8E, Araip.SIG45, Araip.0Q45N, Araip.LSW71, Araip.0PA69, Araip.FV4T0, Araip.VX3RH, Araip.L4MLP, Araip.VU25P,
Araip.E5BVS, Araip.N1KVL, Araip.PJS9A, Araip.Y8Q32, Araip.SX8UV, Araip.8FI38, Araip.LV4HE, Araip.S9T92, Araip.K2TF2, Araip.X7ELQ, Araip.BL74U, Araip.ZV82A, Araip.7X1IR, Araip.MFI1B, Araip.RSK88, Araip.E4Y09, Araip.AQ4E4, Araip.BVT38, Araip.JYD7I, Araip.I4QMN, Araip.PGQ7W, Araip.E5IQA, Araip.L6IES, Araip.X8TW3, Araip.57XX2,
Araip.I482V, Araip.8M725, Araip.389AW, Araip.K3B5R, Araip.1R3EW, Araip.ZBY9B, Araip.8VD9V, Araip.94J2H, Araip.EKP1J, Araip.03RBH, Araip.PIW91, Araip.Q6G4D, Araip.3L57J, Araip.4C5D4, Araip.GMD2H, Araip.GNL52, Araip.TI9DK, Araip.4D7WA, Araip.6G8F4, Araip.JEB0B, Araip.P3PV3, Araip.YE7U5, Araip.6AG23, Araip.Z1DHE, Araip.TW6NE,
Araip.GYI2S, Araip.7D7PZ, Araip.VK6J8, Araip.FE18M, Araip.B9SSB, Araip.4V1C3, Araip.0K3I7, Araip.V2KQZ, Araip.2R3UE, Araip.A24ZP, Araip.96VPP, Araip.K0K66, Araip.1J7W2, Araip.D3BGZ, Araip.N2RMA, Araip.AEH38, Araip.W50YA, Araip.R2SZJ, Araip.JY8IW, Araip.24627, Araip.51LK9, Araip.D9D00, Araip.XB1GI, Araip.A206N, Araip.8RL2K,
Araip.MA5HK, Araip.H0H56, Araip.BC6DG, Araip.W7XT8, Araip.1A4HT, Araip.4R6MD, Araip.ZRH76, Araip.LTH59, Araip.328GZ, Araip.3PY2Z, Araip.MZ28E, Araip.8U5EH, Araip.85GW5, Araip.JR3SU, Araip.QM9UX, Araip.V16E1, Araip.IV6CJ, Araip.CCE6U, Araip.2Y26M, Araip.41K7Q, Araip.4VQ8R, Araip.FH04V, Araip.FW2PX, Araip.5M8X8, Araip.E8UKB,
Araip.W9N8S, Araip.E4HXH, Araip.GM90H, Araip.97NYT, Araip.V3PK4, Araip.P65HX, Araip.6GD3B, Araip.FWR7J, Araip.QR7NH, Araip.1HU25, Araip.11U57, Araip.KPA97, Araip.HJX61, Araip.WJX5E, Araip.71B39, Araip.M057K, Araip.VMU4Q, Araip.3JS0F, Araip.PF9C2, Araip.45KGM, Araip.UAD9A, Araip.ZU7PK, Araip.7HP1R, Araip.2AF2K, Araip.12I1X,
Araip.R4L22, Araip.7H3IJ, Araip.KD1I2, Araip.14VDU, Araip.SL8TB, Araip.B39P6, Araip.2DH61, Araip.HGV90, Araip.WV24P, Araip.ZI6F3, Araip.3JS6L, Araip.2Q3AI, Araip.G867N, Araip.X8X3N, Araip.JI7QB, Araip.C0Z0B, Araip.PE2EE, Araip.D8H9E, Araip.5P69C, Araip.HF9E2, Araip.HL18M, Araip.T6IG8, Araip.0G3VW, Araip.X4RRJ, Araip.128I8,
Araip.4TC7P, Araip.PR65P, Araip.ER1BZ, Araip.F8FTM, Araip.2I7WK, Araip.605SY, Araip.MLW7G, Araip.8A54U, Araip.LD65U, Araip.N9ZZQ, Araip.QS5NG, Araip.5EG7I, Araip.KQB7B, Araip.WDY6V, Araip.41YI6, Araip.WKJ1H, Araip.BP4Q3, Araip.I4A7U, Araip.5Z56A, Araip.TG4KH, Araip.2T08L, Araip.L03M8, Araip.2AN1Y, Araip.G7BK2, Araip.72DK1,
Araip.872F3, Araip.RTT76, Araip.3F9W2, Araip.C4NNM, Araip.SM08A, Araip.XFU2L, Araip.WGJ8N, Araip.I8TM0, Araip.Z1JJD, Araip.0637R, Araip.SBY7I, Araip.VS9NF, Araip.BLS5J, Araip.9F3EW, Araip.TG1BL, Araip.E1WBJ, Araip.BY8AD, Araip.9S381, Araip.04YYS, Araip.C7I73, Araip.P1M0F, Araip.G3FGY, Araip.DI2X4, Araip.Q5L8G, Araip.NLH93,
Araip.GE76T, Araip.AB6JS, Araip.WW83V, Araip.64VMF, Araip.3Q5XK, Araip.T9ZZ1, Araip.W2H7I, Araip.T4IG6, Araip.T9IY6, Araip.610A2, Araip.WIZ5S, Araip.M9TCI, Araip.BG59L, Araip.L4SCB, Araip.A50YQ, Araip.S7U1E, Araip.SB0DM, Araip.J07QT, Araip.P9U66, Araip.D9UGE, Araip.IW6RS, Araip.J75A4, Araip.I272C, Araip.B6VRK, Araip.6K53R,
Araip.543YB, Araip.F7JCZ, Araip.BN787, Araip.YJ4K8, Araip.FWX9U, Araip.EV6KP, Araip.5U7G7, Araip.R3TVX, Araip.19LVV, Araip.W38WZ, Araip.JSZ36, Araip.SR57X, Araip.MGW36, Araip.DNL7I, Araip.ZW0QJ, Araip.A02VN, Araip.E8KMS, Araip.FZ46B, Araip.U46FT, Araip.B0ISR, Araip.BV0MU, Araip.5PS18, Araip.D0W2Y, Araip.GLA2R, Araip.64A0F,
Araip.YXJ3K
